Pathway: Glycerolipid metabolism - Fontisphaera persica
KEGG pathway fpes00561
Organism: Fontisphaera persica (Prokaryotes > Bacteria > Verrucomicrobiota > Fontisphaera)
Derived from the reference map by orthology, which does not show that the pathway is active here.
Class: Metabolism > Lipid metabolism

## Reactions
- 1-Acyl-sn-glycerol 3-phosphate => Phosphatidate. Phosphatidate + CoA <=> 1-Acyl-sn-glycerol 3-phosphate + Acyl-CoA (R02241, EC 2.3.1.51). Catalysed by 1-acyl-sn-glycerol-3-phosphate acyltransferase: NXS98_12280.
- 1,2-Diacyl-sn-glycerol => Phosphatidate. ATP + 1,2-Diacyl-sn-glycerol <=> ADP + Phosphatidate (R02240, EC 2.7.1.107). Catalysed by diacylglycerol kinase (ATP): NXS98_09330.
- Digalactosyl-diacylglycerol => 1,2-Diacyl-3-beta-D-galactosyl-sn-glycerol. Digalactosyl-diacylglycerol + H2O <=> 1,2-Diacyl-3-beta-D-galactosyl-sn-glycerol + D-Galactose (R04470, EC 3.2.1.22). Catalysed by alpha-galactosidase: NXS98_14530.
- D-Glycerate => 2-Phospho-D-glycerate. D-Glycerate + ATP <=> 2-Phospho-D-glycerate + ADP (R08572, EC 2.7.1.165). Catalysed by glycerate 2-kinase: NXS98_13745.
